MLXIP: predicted functional interactions
Reactome functional interaction network. Organism: Homo sapiens.

MLXIP has a predicted functional interaction (classifier score) with MLX (0.97).